One subsystem of EMBL GEMs Pelagibaca bermudensis HTCC2601, a genome-scale metabolic model of Pelagibaca bermudensis HTCC2601: 14 reactions and 15 genes.
The model file names no subsystems; reactions are grouped by the subsystem or pathway that their identifiers have in BiGG, VMH, KEGG or MetaCyc, so a group may be only a fragment of its pathway.

reaction | equation | compartment | EC | gene rule | PMID
Adenosylhomocysteinase | S-Adenosyl-L-homocysteine + H2O ⇌ Adenosine + L-Homocysteine | cytosol | 3.3.1.1 | WP_007795805.1 | -
Methionine synthase | 5-Methyltetrahydrofolate + L-Homocysteine → H+ + L-Methionine + 5,6,7,8-Tetrahydrofolate | cytosol | 2.1.1.13 | JF542_RS03570 [WP_007800566_1] or WP_007800568.1 or WP_007801287.1 | -
Methionine adenosyltransferase | ATP + H2O + L-Methionine → S-Adenosyl-L-methionine + Phosphate + Diphosphate | cytosol | 2.5.1.6 | WP_007792292.1 | -
Methionine oxidation (spontaneous) | Hydrogen peroxide + L-Methionine → H2O + L-Methionine Sulfoxide | cytosol | - | none (spontaneous) | -
L-methionine-S-oxide reductase | L-Methionine Sulfoxide + Reduced thioredoxin → H2O + L-Methionine + Oxidized thioredoxin | cytosol | 1.8.4.14 | WP_007796742.1 or msrB [WP_040544526_1] | -
Methionine oxidation 2 (spontaneous) | Hydrogen peroxide + L-Methionine → H2O + L-methionine-R-sulfoxide | cytosol | - | none (spontaneous) | -
L-methionine-R-sulfoxide reductase | L-methionine-R-sulfoxide + Reduced thioredoxin → H2O + L-Methionine + Oxidized thioredoxin | cytosol | 1.8.4.14 | msrB [WP_040544526_1] or (WP_007792013.1 and trxA [WP_007795770_1]) or (WP_007792013.1 and WP_007795991.1) | -
METS | 5-Methyltetrahydrofolate + L-Homocysteine → L-Methionine + 5,6,7,8-Tetrahydrofolate | cytosol | 2.1.1.13 | WP_007801287.1 | -
Homoserine O trans acetylase | Acetyl-CoA + L-Homoserine ⇌ CoA + O Acetyl L homoserine | cytosol | 2.3.1.31 | WP_007791894.1 or WP_007800742.1 or WP_007801036.1 or JF542_RS17545 [WP_007801303_1] | -
O acetylhomoserine  thiol  lyase | Hydrogen sulfide + O Acetyl L homoserine → Acetate + H+ + L-Homocysteine | cytosol | 2.5.1.49 | JF542_RS17545 [WP_007801303_1] | -
Homoserine O-succinyltransferase | L-Homoserine + Succinyl-CoA → CoA + O-Succinyl-L-homoserine | cytosol | 2.3.1.46 | WP_007800742.1 | -
O-succinylhomoserine lyase (L-cysteine) | L-Cysteine + O-Succinyl-L-homoserine → L-Cystathionine + H+ + Succinate | cytosol | 2.5.1.48 | JF542_RS17545 [WP_007801303_1] | -
Cystathionine b-lyase | L-Cystathionine + H2O → L-Homocysteine + Ammonium + Pyruvate | cytosol | 4.4.1.8 | WP_007793938.1 or JF542_RS17545 [WP_007801303_1] | -
O-succinylhomoserine lyase (H2S) | Hydrogen sulfide + O-Succinyl-L-homoserine → H+ + L-Homocysteine + Succinate | cytosol | 2.5.1.48 | JF542_RS17545 [WP_007801303_1] | -

Subsystem: Methionine Metabolism